UDP-N-acetyl-alpha-D-glucosamine biosynthesis in Cervus elaphus hippelaphus

Class: Nucleotide-sugar biosynthesis. Proteins placed by automatic annotation (unreviewed entries).

Sub-pathway: N-acetyl-alpha-D-glucosamine 1-phosphate from alpha-D-glucosamine 6-phosphate (route I)
Step 1 of 2: glucosamine-phosphate N-acetyltransferase (EC 2.3.1.4). Genes: Celaphus_00006626 (A0A212CVE1)
  D-glucosamine 6-phosphate + acetyl-CoA = N-acetyl-D-glucosamine 6-phosphate + CoA + H(+) [RHEA:10292]

Sub-pathway: alpha-D-glucosamine 6-phosphate from D-fructose 6-phosphate
Step 1 of 1: glucosamine-6-phosphate deaminase (EC 3.5.99.6). Genes: Celaphus_00003699 (A0A212D2I7), Celaphus_00017536 (A0A212D5Q1)
  alpha-D-glucosamine 6-phosphate + H2O = beta-D-fructose 6-phosphate + NH4(+) [RHEA:12172]
